# Cell cycle organisation > DNA replication > initiation > GINS DNA replication fork maintenance complex > component PSF3

Organism: Utricularia gibba
Source: MapMan bin assignment (PLAZA 5.0)

Genes assigned to this bin (1):
- unitig_52.g17125

Identifier: 13.2.2.5.3
Parent bin: Cell cycle organisation > DNA replication > initiation > GINS DNA replication fork maintenance complex
